Glutathione metabolism - Parvimonas parva
KEGG pathway ppag00480
Organism: Parvimonas parva (Prokaryotes > Bacteria > other Bacillota > Parvimonas)
Projected from a reference pathway through KEGG orthologs, so not all of it need apply to this organism.
Only part of this genome's gene assignments is listed here.
Class: Metabolism > Metabolism of other amino acids

[Reactions]
- Glutathione => Glutathione disulfide. Hydrogen peroxide + 2 Glutathione <=> Glutathione disulfide + 2 H2O (R00274, EC 1.11.1.9). Catalysed by glutathione peroxidase: GAI15033_02730.
- Cys-Gly => Glycine + L-Cysteine. Cys-Gly + H2O <=> L-Cysteine + Glycine (R00899, EC 3.4.13.-). Catalysed by dipeptidase D: GAI15033_04080.
- R-S-Cysteinylglycine => S-Substituted L-cysteine + Glycine. R-S-Cysteinylglycine + H2O <=> S-Substituted L-cysteine + Glycine (R04951, EC 3.4.13.-). Catalysed by dipeptidase D: GAI15033_04080.
